Molybdopterin biosynthesis in Kribbella pittospori

Class: Cofactor biosynthesis. Proteins placed by automatic annotation (unreviewed entries).

Member: molybdopterin molybdotransferase (EC 2.10.1.1). Genes: E0H73_41540 (A0A4R0JYX9), E0H73_32680 (A0A4R0KA70)
  adenylyl-molybdopterin + molybdate = Mo-molybdopterin + AMP + H(+) [RHEA:35047]
Member: GTP 3',8-cyclase (EC 4.1.99.22). Genes: moaA (E0H73_06185, A0A4R0KZL9)
  GTP + AH2 + S-adenosyl-L-methionine = (8S)-3',8-cyclo-7,8-dihydroguanosine 5'-triphosphate + 5'-deoxyadenosine + L-methionine + A + H(+) [RHEA:49576]
Member: cyclic pyranopterin monophosphate synthase (EC 4.6.1.17). Genes: moaC (E0H73_32685, A0A4R0K8C9)
  (8S)-3',8-cyclo-7,8-dihydroguanosine 5'-triphosphate = cyclic pyranopterin phosphate + diphosphate [RHEA:49580]
Other members. Genes: E0H73_32690 (A0A4V2M9R6)
